Pathway: Estrogen signaling pathway - Theropithecus gelada (gelada)
KEGG pathway tge04915
Organism: Theropithecus gelada (gelada) (Eukaryotes > Animals > Mammals > Primates)
Projected from a reference pathway through KEGG orthologs, so not all of it need apply to this organism.
Class: Organismal Systems > Endocrine system

Interactions and regulation (reference wiring, genes placed by orthology):
Key: -> activation, -| inhibition, => induced expression, =| repressed expression, --- binding, -+- dissociation, ..> indirect effect, -/- lost interaction, ... state change.
Estradiol-17beta --- ESR1/ESR2
Estradiol-17beta -> GPER1
GPER1 -> GNAS/112632630 [GNAS]
GNAS/112632630 [GNAS] -> SRC; ADCY1 group (ADCY1, ADCY2, ADCY3, ADCY4, ADCY5, ADCY6, ADCY7, ADCY8, ADCY9)
SRC -> MMP2/MMP9
MMP2/MMP9 -> HBEGF
HBEGF -> HBEGF
HBEGF -> EGFR
EGFR -> SHC1 group (SHC1, SHC2, SHC3, SHC4); PIK3CA group (PIK3CA, PIK3CB, PIK3CD, PIK3R2, PIK3R3, PIK3R1)
SHC1 group -> GRB2
GRB2 -> SOS1/SOS2
SOS1/SOS2 -> HRAS/KRAS/NRAS
HRAS/KRAS/NRAS -> RAF1
RAF1 -> MAP2K1/MAP2K2
MAP2K1/MAP2K2 -> MAPK3/MAPK1
MAPK3/MAPK1 -> ESR1/ESR2; CREB1 group (CREB1, ATF2, ATF4, CREB3L1, CREB3, CREB3L3, CREB3L2, CREB3L4, CREB5, ATF6B) (phosphorylation)
ESR1/ESR2 --- FOS/JUN/SP1
PIK3CA group -> AKT3/AKT2/AKT1 (indirect effect)
ADCY1 group -> 3',5'-Cyclic AMP
3',5'-Cyclic AMP -> PRKACG/PRKACA/PRKACB
PRKACG/PRKACA/PRKACB -| RAF1
the complex of NCOA1/NCOA2/NCOA3 + ESR1/ESR2 => BCL2; EBAG9; KRT35 group (KRT35, KRT32, KRT34, KRT33A, KRT20, KRT28, KRT10, KRT36, KRT40, KRT24, KRT27, KRT25, KRT26, KRT39, KRT9, KRT15, KRT14, KRT16, KRT13, KRT17, KRT19, KRT23, KRT12, KRT18, 112609282 [KRT1], 112609283 [KRT1], 112609287 [KRT1], 112609288 [KRT1], 112609289 [KRT1]); CTSD; TFF1; PGR; GREB1
the complex of NCOA1/NCOA2/NCOA3 + ESR1/ESR2 => TFF1; PGR; TGFA; RARA
POMC -> OPRM1
OPRM1 -> GNAI2 group (GNAI2, GNAI1, GNAI3, GNAO1)
GNAI2 group -> KCNJ3 group (KCNJ3, KCNJ6, KCNJ9, KCNJ5)
4-Aminobutanoate -> GABBR2/GABBR1
GABBR2/GABBR1 -> GNAI2 group
GRM1 -> GNAQ
GNAQ -> PLCB3 group (PLCB3, PLCB2, PLCB1, PLCB4)
PLCB3 group -> Diacylglycerol; D-myo-Inositol 1,4,5-trisphosphate
D-myo-Inositol 1,4,5-trisphosphate -> ITPR1/ITPR2/ITPR3
Diacylglycerol -> PRKCD
PRKCD -> ADCY1 group
PRKACG/PRKACA/PRKACB -| KCNJ3 group
PRKACG/PRKACA/PRKACB -> CREB1 group (phosphorylation)
Calcium cation -> CALML6 group (CALML6, CALM3, CALML4, CALM1, CALML3, CALML5, CALM2, 112631384 [CALM])
CALML6 group -> NOS3
NOS3 -> Nitric oxide
Nitric oxide -> CREB1 group
Estradiol-17beta -> ESR1/ESR2
ESR1/ESR2 -> SRC
SRC -> PIK3CA group; HRAS/KRAS/NRAS
AKT3/AKT2/AKT1 -> NOS3

Genes:
PIK3CA (112618874): phosphatidylinositol 4,5-bisphosphate 3-kinase catalytic subunit alpha isoform [K00922; EC 2.7.1.153]
PIK3CB (112619294): phosphatidylinositol 4,5-bisphosphate 3-kinase catalytic subunit beta isoform [K00922; EC 2.7.1.153]
PIK3CD (112634042): phosphatidylinositol 4,5-bisphosphate 3-kinase catalytic subunit delta isoform [K00922; EC 2.7.1.153]
CTSD (112605993): cathepsin D isoform X1 [K01379; EC 3.4.23.5]
MMP2 (112613724): 72 kDa type IV collagenase isoform X1 [K01398; EC 3.4.24.24]
MMP9 (112632530): matrix metalloproteinase-9 [K01403; EC 3.4.24.35]
BCL2 (112611529): apoptosis regulator Bcl-2 isoform X1 [K02161]
CALML6 (112609174): calmodulin-like protein 6 isoform X1 [K02183]
CALM3 (112612423): calmodulin-3 isoform X1 [K02183]
CALML4 (112627411): LOW QUALITY PROTEIN: calmodulin-like protein 4 [K02183]
CALM1 (112628492): calmodulin-1 isoform X1 [K02183]
112631384: calmodulin [K02183]
CALML3 (112631589): calmodulin-like protein 3 [K02183]
CALML5 (112631867): calmodulin-like protein 5 [K02183]
CALM2 (112636897): calmodulin-2 isoform X1 [K02183]
PIK3R2 (112612001): phosphatidylinositol 3-kinase regulatory subunit beta isoform X1 [K02649]
PIK3R3 (112614522): phosphatidylinositol 3-kinase regulatory subunit gamma isoform X1 [K02649]
PIK3R1 (112625914): phosphatidylinositol 3-kinase regulatory subunit alpha isoform X1 [K02649]
HRAS (112607359): GTPase HRas isoform X1 [K02833]
SOS1 (112604731): son of sevenless homolog 1 isoform X1 [K03099]
SOS2 (112628758): LOW QUALITY PROTEIN: son of sevenless homolog 2 [K03099]
HSPA8 (112605795): heat shock cognate 71 kDa protein isoform X1 [K03283]
112608124: heat shock cognate 71 kDa protein-like isoform X1 [K03283]
HSPA6 (112609472): LOW QUALITY PROTEIN: heat shock 70 kDa protein 6 [K03283]
HSPA1B (112623761): heat shock 70 kDa protein 1B isoform X1 [K03283]
112623762: heat shock 70 kDa protein 1-like [K03283]
112636485: heat shock cognate 71 kDa protein-like isoform X1 [K03283]
HSP90AB1 (112623675): heat shock protein HSP 90-beta isoform X1 [K04079]
HSP90AA1 (112628278): heat shock protein HSP 90-alpha [K04079]
OPRM1 (112623161): mu-type opioid receptor [K04215]
GPER1 (112620592): G-protein coupled estrogen receptor 1 [K04246]
PRKACG (112608183): cAMP-dependent protein kinase catalytic subunit gamma [K04345; EC 2.7.11.11]
PRKACA (112612552): cAMP-dependent protein kinase catalytic subunit alpha isoform X1 [K04345; EC 2.7.11.11]
PRKACB (112618864): cAMP-dependent protein kinase catalytic subunit beta isoform X1 [K04345; EC 2.7.11.11]
EGFR (112620091): epidermal growth factor receptor isoform X1 [K04361; EC 2.7.10.1]
GRB2 (112608918): growth factor receptor-bound protein 2 isoform X1 [K04364]
RAF1 (112619721): RAF proto-oncogene serine/threonine-protein kinase isoform X1 [K04366; EC 2.7.11.1]
MAP2K1 (112627624): dual specificity mitogen-activated protein kinase kinase 1 isoform X1 [K04368; EC 2.7.12.2]
MAP2K2 (112612394): LOW QUALITY PROTEIN: dual specificity mitogen-activated protein kinase kinase 2 [K04369; EC 2.7.12.2]
MAPK3 (112614214): mitogen-activated protein kinase 3 isoform X1 [K04371; EC 2.7.11.24]
MAPK1 (112632792): mitogen-activated protein kinase 1 isoform X1 [K04371; EC 2.7.11.24]
ATF4 (112632664): cyclic AMP-dependent transcription factor ATF-4 isoform X1 [K04374]
FOS (112628560): proto-oncogene c-Fos isoform X1 [K04379]
JUN (112619625): transcription factor AP-1 [K04448]
ATF2 (112636593): cyclic AMP-dependent transcription factor ATF-2 isoform X1 [K04450]
AKT3 (112609286): RAC-gamma serine/threonine-protein kinase isoform X1 [K04456; EC 2.7.11.1]
AKT2 (112612288): RAC-beta serine/threonine-protein kinase isoform X1 [K04456; EC 2.7.11.1]
AKT1 (112629473): RAC-alpha serine/threonine-protein kinase isoform X1 [K04456; EC 2.7.11.1]
GNAO1 (112614138): guanine nucleotide-binding protein G(o) subunit alpha isoform X1 [K04534]
GRM1 (112622646): metabotropic glutamate receptor 1 [K04603]
GABBR2 (112608468): gamma-aminobutyric acid type B receptor subunit 2 [K04615]
GABBR1 (112622302): gamma-aminobutyric acid type B receptor subunit 1 isoform X1 [K04615]
GNAI2 (112618989): guanine nucleotide-binding protein G(i) subunit alpha-2 isoform X1 [K04630]
GNAI1 (112620903): guanine nucleotide-binding protein G(i) subunit alpha-1 isoform X1 [K04630]
GNAI3 (112625820): guanine nucleotide-binding protein G(k) subunit alpha [K04630]
GNAS (112632629): guanine nucleotide-binding protein G(s) subunit alpha isoforms XLas isoform X1 [K04632]
112632630: guanine nucleotide-binding protein G(s) subunit alpha [K04632]
GNAQ (112607858): guanine nucleotide-binding protein G(q) subunit alpha [K04634]
SP1 (112634626): transcription factor Sp1 isoform X1 [K04684]
ITPR1 (112618470): inositol 1,4,5-trisphosphate receptor type 1 [K04958]
ITPR2 (112634518): inositol 1,4,5-trisphosphate receptor type 2 [K04959]
ITPR3 (112622816): inositol 1,4,5-trisphosphate receptor type 3 [K04960]
KCNJ3 (112636514): potassium inwardly-rectifying channel subfamily J member 3 [K04997]
KCNJ5 (112606225): potassium inwardly-rectifying channel subfamily J member 5 [K04999]
KCNJ6 (112620839): G protein-activated inward rectifier potassium channel 2 [K05000]
KCNJ9 (112604632): potassium inwardly-rectifying channel subfamily J member 9 [K05002]
POMC (112605009): pro-opiomelanocortin [K05228]
SRC (112633533): proto-oncogene tyrosine-protein kinase Src [K05704; EC 2.7.10.2]
PLCB3 (112607332): 1-phosphatidylinositol 4,5-bisphosphate phosphodiesterase beta-3 isoform X1 [K05858; EC 3.1.4.11]
PLCB2 (112627584): 1-phosphatidylinositol 4,5-bisphosphate phosphodiesterase beta-2 isoform X1 [K05858; EC 3.1.4.11]
PLCB1 (112633067): 1-phosphatidylinositol 4,5-bisphosphate phosphodiesterase beta-1 isoform X1 [K05858; EC 3.1.4.11]
PLCB4 (112633206): 1-phosphatidylinositol 4,5-bisphosphate phosphodiesterase beta-4 isoform X1 [K05858; EC 3.1.4.11]
CREB1 (112636017): cyclic AMP-responsive element-binding protein 1 isoform X1 [K05870]
PRKCD (112619188): protein kinase C delta type [K06068; EC 2.7.11.13]
SHC1 (112628791): SHC-transforming protein 1 isoform X1 [K06279]
KRT35 (112609281): keratin, type I cuticular Ha5 [K07604]
112609282: keratin, type I cuticular Ha8 [K07604]
112609283: keratin, type I cuticular Ha7 [K07604]
KRT32 (112609284): keratin, type I cuticular Ha2 [K07604]
KRT34 (112609285): keratin, type I cuticular Ha4 [K07604]
112609287: keratin, type I cuticular Ha7-like [K07604]
112609288: keratin, type I cuticular Ha1 isoform X1 [K07604]
112609289: keratin, type I cuticular Ha3-II [K07604]
KRT33A (112609290): keratin, type I cuticular Ha3-I [K07604]
KRT20 (112609514): keratin, type I cytoskeletal 20 [K07604]
KRT28 (112609538): keratin, type I cytoskeletal 28 [K07604]
KRT10 (112609592): keratin, type I cytoskeletal 10 isoform X1 [K07604]
KRT36 (112609714): keratin, type I cuticular Ha6 isoform X1 [K07604]
KRT40 (112609723): keratin, type I cytoskeletal 40 [K07604]
KRT24 (112609728): keratin, type I cytoskeletal 24 [K07604]
KRT27 (112609762): keratin, type I cytoskeletal 27 isoform X1 [K07604]
KRT25 (112609781): keratin, type I cytoskeletal 25 [K07604]
KRT26 (112609886): keratin, type I cytoskeletal 26 [K07604]
KRT39 (112609902): keratin, type I cytoskeletal 39 [K07604]
KRT9 (112609955): keratin, type I cytoskeletal 9 [K07604]
KRT15 (112609956): keratin, type I cytoskeletal 15 [K07604]
KRT14 (112609957): keratin, type I cytoskeletal 14 [K07604]
KRT16 (112609958): keratin, type I cytoskeletal 16 [K07604]
KRT13 (112609959): keratin, type I cytoskeletal 13 isoform X1 [K07604]
KRT17 (112609960): keratin, type I cytoskeletal 17 isoform X1 [K07604]
KRT19 (112609962): keratin, type I cytoskeletal 19 [K07604]
KRT23 (112609964): keratin, type I cytoskeletal 23 isoform X1 [K07604]
KRT12 (112609981): keratin, type I cytoskeletal 12 [K07604]
KRT18 (112634133): keratin, type I cytoskeletal 18 [K07604]
KRAS (112634105): GTPase KRas isoform X1 [K07827]
NRAS (112619416): GTPase NRas isoform X1 [K07828]
ADCY1 (112620936): adenylate cyclase type 1 isoform X1 [K08041; EC 4.6.1.1]
ADCY2 (112625956): adenylate cyclase type 2 [K08042; EC 4.6.1.1]
ADCY3 (112604540): adenylate cyclase type 3 isoform X1 [K08043; EC 4.6.1.1]
ADCY4 (112629482): adenylate cyclase type 4 [K08044; EC 4.6.1.1]
ADCY5 (112618524): adenylate cyclase type 5 [K08045; EC 4.6.1.1]
ADCY6 (112635149): adenylate cyclase type 6 [K08046; EC 4.6.1.1]
ADCY7 (112613998): adenylate cyclase type 7 isoform X1 [K08047; EC 4.6.1.1]
ADCY8 (112630332): adenylate cyclase type 8 isoform X1 [K08048; EC 4.6.1.1]
ADCY9 (112614524): adenylate cyclase type 9 [K08049; EC 4.6.1.1]
HBEGF (112626891): heparin-binding EGF-like growth factor [K08523]
RARA (112609757): retinoic acid receptor alpha isoform X1 [K08527]
ESR1 (112623840): estrogen receptor isoform X1 [K08550]
ESR2 (112628499): estrogen receptor beta isoform X1 [K08551]
PGR (112606185): progesterone receptor isoform X1 [K08556]
TGFA (112604653): protransforming growth factor alpha isoform X1 [K08774]
CREB5 (112621312): cyclic AMP-responsive element-binding protein 5 isoform X1 [K09047]
CREB3L1 (112607019): cyclic AMP-responsive element-binding protein 3-like protein 1 [K09048]
CREB3 (112608313): cyclic AMP-responsive element-binding protein 3 [K09048]
CREB3L3 (112613040): cyclic AMP-responsive element-binding protein 3-like protein 3 isoform X1 [K09048]
CREB3L2 (112620604): cyclic AMP-responsive element-binding protein 3-like protein 2 [K09048]
CREB3L4 (112636418): cyclic AMP-responsive element-binding protein 3-like protein 4 isoform X1 [K09048]
ATF6B (112622249): cyclic AMP-dependent transcription factor ATF-6 beta isoform X1 [K09049]
NCOA1 (112604793): nuclear receptor coactivator 1 [K09101; EC 2.3.1.48]
HSP90B1 (112634742): endoplasmin [K09487]
FKBP5 (112622435): peptidyl-prolyl cis-trans isomerase FKBP5 [K09571; EC 5.2.1.8]
FKBP4 (112634129): peptidyl-prolyl cis-trans isomerase FKBP4 [K09571; EC 5.2.1.8]
NCOA2 (112629981): nuclear receptor coactivator 2 [K11255]
NCOA3 (112632576): nuclear receptor coactivator 3 isoform X1 [K11256; EC 2.3.1.48]
NOS3 (112620359): nitric oxide synthase, endothelial isoform X1 [K13242; EC 1.14.13.39]
SHC2 (112612298): SHC-transforming protein 2 [K17447]
SHC3 (112608168): SHC-transforming protein 3 [K17448]
SHC4 (112627393): SHC-transforming protein 4 [K17449]
EBAG9 (112630701): estrogen receptor-binding fragment-associated gene 9 protein [K22455]
TFF1 (112621127): trefoil factor 1 [K22456]
GREB1 (112604722): growth regulating estrogen receptor binding 1 [K27477]
